Valine, leucine and isoleucine degradation in Gramella flava JLT2011
Subsystem of EMBL GEMs Gramella flava JLT2011, a genome-scale metabolic model of Gramella flava JLT2011. It holds 4 reactions and 3 genes.
The model file names no subsystems; reactions are grouped by the subsystem or pathway that their identifiers have in BiGG, VMH, KEGG or MetaCyc, so a group may be only a fragment of its pathway.

- H2O + 2-Methylprop-2-enoyl-CoA -> (S)-3-Hydroxyisobutyryl-CoA in the cytosol. 3-hydroxyacyl-CoA dehydratase (3-hydroxyisobutyryl-CoA) (mitochondria) (EC 4.2.1.17), no gene assigned.
- H2O + Trans-2-Methylbut-2-enoyl-CoA <-> (S)-3-Hydroxy-2-methylbutyryl-CoA in the cytosol. 2 Methylprop 2 enoyl CoA  2 Methylbut 2 enoyl CoA (EC 4.2.1.17), encoded by WP_083646010.1.
- Nicotinamide adenine dinucleotide + (S)-3-Hydroxy-2-methylbutyryl-CoA <-> H+ + Nicotinamide adenine dinucleotide - reduced + 2-Methyl-3-acetoacetyl-CoA in the cytosol. 3 hydroxyacyl CoA dehydrogenase  2 Methylacetoacetyl CoA (EC 1.1.1.35), encoded by WP_083645288.1.
- Coenzyme A + 2-Methyl-3-acetoacetyl-CoA -> Acetyl-CoA + Propanoyl-CoA in the cytosol. 2-Methylacetyl-CoA thiolase (EC 2.3.1.9), encoded by WP_083645286.1.

Genes: WP_083646010.1, WP_083645288.1, WP_083645286.1